Galactose metabolism - Cryptotermes secundus (drywood termite)
KEGG pathway csec00052
Organism: Cryptotermes secundus (drywood termite) (Eukaryotes > Animals > Insects > other Insecta)
The steps and any description are KEGG's general ones. This genome's genes are matched to them by orthology.
Class: Metabolism > Carbohydrate metabolism

## Galactose degradation, Leloir pathway, galactose => alpha-D-glucose-1P (module M00632, complete in this genome)
(1) D-Galactose <=> alpha-D-Galactose (R10619, EC 5.1.3.3). Catalysed by aldose 1-epimerase: 111867451, 111867452.
(2) alpha-D-Galactose => alpha-D-Galactose 1-phosphate. ATP + alpha-D-Galactose <=> ADP + alpha-D-Galactose 1-phosphate (R01092, EC 2.7.1.6). Catalysed by galactokinase: 111875272.
(3) alpha-D-Galactose 1-phosphate + UDP-glucose <=> UDP-alpha-D-galactose + D-Glucose 1-phosphate. UDP-glucose + alpha-D-Galactose 1-phosphate <=> D-Glucose 1-phosphate + UDP-alpha-D-galactose (R00955, EC 2.7.7.12). Catalysed by UDPglucose--hexose-1-phosphate uridylyltransferase: Galt (111864548).
(4) UDP-alpha-D-galactose <=> UDP-glucose. UDP-glucose <=> UDP-alpha-D-galactose (R00291, EC 5.1.3.2). Catalysed by UDP-glucose 4-epimerase: 111863248, Gale (111867525).

## Further reactions
- D-Galactose <=> Galactitol. D-Galactose + NADH + H+ <=> Galactitol + NAD+ (R01093, EC 1.1.1.21). Catalysed by aldehyde reductase: 111866836, 111866841, 111869420, 111869421, 111869422, 111869434, 111869436.
- D-Tagatose 6-phosphate <=> D-Tagatose 1,6-bisphosphate. D-Tagatose 6-phosphate + ATP <=> D-Tagatose 1,6-bisphosphate + ADP (R03236, EC 2.7.1.11). Catalysed by 6-phosphofructokinase 1: Pfk (111866659).
- D-Tagatose 6-phosphate <=> D-Tagatose 1,6-bisphosphate. CTP + D-Tagatose 6-phosphate <=> CDP + D-Tagatose 1,6-bisphosphate (R03237, EC 2.7.1.11). Catalysed by 6-phosphofructokinase 1: Pfk.
- D-Tagatose 6-phosphate <=> D-Tagatose 1,6-bisphosphate. UTP + D-Tagatose 6-phosphate <=> UDP + D-Tagatose 1,6-bisphosphate (R03238, EC 2.7.1.11). Catalysed by 6-phosphofructokinase 1: Pfk.
- D-Tagatose 6-phosphate <=> D-Tagatose 1,6-bisphosphate. ITP + D-Tagatose 6-phosphate <=> IDP + D-Tagatose 1,6-bisphosphate (R03239, EC 2.7.1.11). Catalysed by 6-phosphofructokinase 1: Pfk.
- D-Galactose <=> Galactitol. D-Galactose + NADPH + H+ <=> Galactitol + NADP+ (R01095, EC 1.1.1.21). Catalysed by aldehyde reductase: 111866836, 111866841, 111869420, 111869421, 111869422, 111869434, 111869436.
- Lactose => alpha-D-Glucose + D-Galactose. Lactose + H2O <=> alpha-D-Glucose + D-Galactose (R01678, EC 3.2.1.23). Catalysed by beta-galactosidase: 111861571.
- alpha-D-Glucose <=> alpha-D-Glucose 6-phosphate. ATP + alpha-D-Glucose <=> ADP + alpha-D-Glucose 6-phosphate (R01786, EC 2.7.1.1). Catalysed by hexokinase: 111864979, Hex-A (111875692).
- alpha-D-Glucose 6-phosphate <=> alpha-D-Glucose. alpha-D-Glucose 6-phosphate + H2O <=> alpha-D-Glucose + Orthophosphate (R01788, EC 3.1.3.9). Catalysed by glucose-6-phosphatase: G6P (111870900).
- Sucrose => D-Glucose + D-Fructose. Sucrose + H2O <=> D-Fructose + D-Glucose (R00801, EC 3.2.1.20). Catalysed by alpha-glucosidase: 111870308, 111870345, 111870360, 111870908; lysosomal alpha-glucosidase: 111866672, 111867140.
- D-Glucose 1-phosphate <=> UDP-glucose. UTP + D-Glucose 1-phosphate <=> Diphosphate + UDP-glucose (R00289, EC 2.7.7.9). Catalysed by UTP--glucose-1-phosphate uridylyltransferase: UGP (111863910).
- D-Glucose 1-phosphate <=> alpha-D-Glucose 6-phosphate (R00959, EC 5.4.2.2). Catalysed by phosphoglucomutase: Pgm2a (111862699), Pgm1 (111871094).

## Modules complete in this genome
- Galactose degradation, Leloir pathway, galactose => alpha-D-glucose-1P (M00632)
- UDP-Gal biosynthesis, Gal => UDP-Gal (M00554)
